A KEGG organism pathway
Organism: Candidatus Nitrospira allomarina (Prokaryotes > Bacteria > Nitrospirota > Nitrospira)
Projected from a reference pathway through KEGG orthologs, so not all of it need apply to this organism.

Reactions
* Palmitoyl-CoA => Hexadecanoic acid. Palmitoyl-CoA + H2O <=> CoA + Hexadecanoic acid (R01274, EC 3.1.2.2, 3.1.2.-). Catalysed by acyl-CoA thioesterase I: PP769_03390.
* Stearoyl-CoA => Oleoyl-CoA. Stearoyl-CoA + 2 Ferrocytochrome b5 + Oxygen + 2 H+ <=> Oleoyl-CoA + 2 Ferricytochrome b5 + 2 H2O (R02222, EC 1.14.19.1). Catalysed by stearoyl-CoA desaturase (Delta-9 desaturase): PP769_03630, PP769_03990.
* Palmitoyl-CoA => Palmitoleoyl-CoA. Palmitoyl-CoA + 2 Ferrocytochrome b5 + Oxygen + 2 H+ <=> Palmitoleoyl-CoA + 2 Ferricytochrome b5 + 2 H2O (R12173, EC 1.14.19.1). Catalysed by stearoyl-CoA desaturase (Delta-9 desaturase): PP769_03630, PP769_03990.

This pathway is Biosynthesis of unsaturated fatty acids - Candidatus Nitrospira allomarina.
KEGG pathway nall01040
Class: Metabolism > Lipid metabolism
